Isopentenyl diphosphate biosynthesis via DXP pathway in Volvox reticuliferus

Class: Isoprenoid biosynthesis. Proteins placed by automatic annotation (unreviewed entries).

Sub-pathway: isopentenyl diphosphate from 1-deoxy-D-xylulose 5-phosphate
Step 4 of 6: 2-C-methyl-D-erythritol 2,4-cyclodiphosphate synthase (EC 4.6.1.12). Genes: Vretifemale_1165 (A0A8J4BZS4)
  4-CDP-2-C-methyl-D-erythritol 2-phosphate = 2-C-methyl-D-erythritol 2,4-cyclic diphosphate + CMP [RHEA:23864]
